# Aoc3
Organism: Mus musculus (translated from human by orthology)
Modification: phosphorylation
Evidence: text mining, prediction, high-throughput screens or automatic expansion of pathway diagrams; not curated as such by hand; the effect may be indirect
Protein name: Amine oxidase [copper-containing] 3

Proteins and sites reported downstream:
- Dusp1: Ser334 [Sparser; PMID 25799226]